Trehalose biosynthesis in Luteipulveratus mongoliensis

Class: Glycan biosynthesis. Proteins placed by automatic annotation (unreviewed entries).

Member: trehalose-phosphatase (EC 3.1.3.12). Genes: VV02_07435 (A0A0K1JGM2)
  alpha,alpha-trehalose 6-phosphate + H2O = alpha,alpha-trehalose + phosphate [RHEA:23420]
Other members. Genes: VV02_07105 (A0A0K1JGF4)
